UDP-D-apiose biosynthesis

Organism: Triticum turgidum
Source: Plant Reactome R-TTU-5654894; GO: UDP-D-apiose biosynthetic process (GO:0033352)

Inferred computationally, by protein orthology, from the curated rice pathway; names of forms and residue numbers follow that pathway's proteins.

Part of: Carbohydrate metabolism

Steps:

1. UDP-?-D-glucuronate [cytosol]->UDP-alpha-D-apiose [cytosol]
UDP-?-D-glucuronate + H+ -> UDP-alpha-D-apiose + CO2
Takes place in: cytosol
Catalysed by: Homologues of UDP-D-apiose/UDP-D-xylose synthase (LOC_Os01g73790), catalytic activity
Where:
  UDP-?-D-glucuronate = UDP-alpha-D-glucuronate(3-)
  Homologues of UDP-D-apiose/UDP-D-xylose synthase (LOC_Os01g73790) = any of TRITD3Bv1G276580, TRITD3Av1G281240

Genes (2): TRITD3Av1G281240, TRITD3Bv1G276580